Polycomb repressive complex - Zingiber officinale (ginger)
KEGG pathway zof03083
Organism: Zingiber officinale (ginger) (Eukaryotes > Plants > Monocots > Ginger family)
Genes are placed on KEGG's reference pathway by orthology. The organism may not use every step.
Class: Genetic Information Processing > Chromosome

## Genes
121967611: SKP1-like protein 1A [K03094]
121979398: SKP1-like protein 1 [K03094]
121981114: SKP1-like protein 1 isoform X1 [K03094]
121982216: SKP1-like protein 1 [K03094]
121983040: SKP1-like protein 1 [K03094]
121983042: SKP1-like protein 1 [K03094]
121983218: SKP1-like protein 1B [K03094]
121983319: SKP1-like protein 1B isoform X1 [K03094]
121983320: SKP1-like protein 1 [K03094]
121987050: SKP1-like protein 1B [K03094]
121987626: SKP1-like protein 1 [K03094]
121987628: SKP1-like protein 1 [K03094]
121987629: SKP1-like protein 1 [K03094]
121987774: SKP1-like protein 1B [K03094]
121987877: SKP1-like protein 1 [K03094]
121987879: SKP1-like protein 1 [K03094]
121991579: SKP1-like protein 1 [K03094]
121991580: SKP1-like protein 11 [K03094]
121991583: SKP1-like protein 1A [K03094]
121991585: SKP1-like protein 1B [K03094]
121991586: SKP1-like protein 11 [K03094]
121995464: SKP1-like protein 11 [K03094]
122001971: SKP1-like protein 1B [K03094]
122012518: SKP1-like protein 1 [K03094]
122012521: SKP1-like protein 1A [K03094]
122013494: SKP1-like protein 1 [K03094]
122015629: SKP1-like protein 1 [K03094]
122020136: SKP1-like protein 1 [K03094]
122023724: SKP1-like protein 1B [K03094]
122038162: SKP1-like protein 1 [K03094]
122038995: SKP1-like protein 1B [K03094]
122040148: SKP1-like protein 1 [K03094]
122049637: SKP1-like protein 1B [K03094]
122054135: SKP1-like protein 1A [K03094]
122055418: SKP1-like protein 1B [K03094]
121971036: putative casein kinase II subunit beta-4 [K03115]
121976626: putative casein kinase II subunit beta-4 [K03115]
121978133: putative casein kinase II subunit beta-4 isoform X1 [K03115]
121979291: putative casein kinase II subunit beta-4 isoform X1 [K03115]
121980755: putative casein kinase II subunit beta-4 [K03115]
121983940: putative casein kinase II subunit beta-4 isoform X1 [K03115]
121984653: putative casein kinase II subunit beta-4 [K03115]
121992716: putative casein kinase II subunit beta-4 [K03115]
121996677: putative casein kinase II subunit beta-4 [K03115]
122019908: casein kinase II subunit beta-1-like isoform X1 [K03115]
122020637: putative casein kinase II subunit beta-4 isoform X1 [K03115]
122021193: putative casein kinase II subunit beta-4 [K03115]
122023468: putative casein kinase II subunit beta-4 isoform X1 [K03115]
122023493: casein kinase II subunit beta-1-like isoform X1 [K03115]
122037071: putative casein kinase II subunit beta-4 isoform X1 [K03115]
122040535: casein kinase II subunit beta-1-like isoform X1 [K03115]
122040539: casein kinase II subunit beta-1-like [K03115]
121967718: probable histone acetyltransferase HAC-like 1 [K04498; EC 2.3.1.48]
121969152: probable histone acetyltransferase HAC-like 1 isoform X1 [K04498; EC 2.3.1.48]
121989828: probable histone acetyltransferase HAC-like 1 [K04498; EC 2.3.1.48]
122002908: probable histone acetyltransferase HAC-like 1 [K04498; EC 2.3.1.48]
122002920: probable histone acetyltransferase HAC-like 1 isoform X1 [K04498; EC 2.3.1.48]
122021690: histone acetyltransferase HAC1-like isoform X1 [K04498; EC 2.3.1.48]
122025691: histone acetyltransferase HAC1-like isoform X1 [K04498; EC 2.3.1.48]
122037278: probable histone acetyltransferase HAC-like 1 isoform X1 [K04498; EC 2.3.1.48]
122037456: probable histone acetyltransferase HAC-like 1 isoform X1 [K04498; EC 2.3.1.48]
122052614: probable histone acetyltransferase HAC-like 1 isoform X1 [K04498; EC 2.3.1.48]
122052962: probable histone acetyltransferase HAC-like 1 [K04498; EC 2.3.1.48]
121983363: transcription factor-like protein DPB isoform X1 [K04683]
121987912: transcription factor-like protein DPB [K04683]
121992721: transcription factor-like protein DPB [K04683]
121996683: transcription factor-like protein DPB [K04683]
122020461: transcription factor-like protein DPB isoform X1 [K04683]
122021192: transcription factor-like protein DPB [K04683]
122024245: transcription factor-like protein DPB isoform X1 [K04683]
122024364: transcription factor-like protein DPB [K04683]
122024368: transcription factor-like protein DPB isoform X1 [K04683]
121982304: histone deacetylase 19-like [K06067; EC 3.5.1.98]
121986191: histone deacetylase 19-like [K06067; EC 3.5.1.98]
121989365: histone deacetylase 1-like isoform X1 [K06067; EC 3.5.1.98]
121998316: histone deacetylase 1-like isoform X1 [K06067; EC 3.5.1.98]
122012639: histone deacetylase 1-like isoform X1 [K06067; EC 3.5.1.98]
122015448: histone deacetylase 1-like isoform X1 [K06067; EC 3.5.1.98]
122041057: histone deacetylase 9 isoform X1 [K06067; EC 3.5.1.98]
122041961: histone deacetylase 6-like [K06067; EC 3.5.1.98]
122045572: histone deacetylase 9 [K06067; EC 3.5.1.98]
122046485: histone deacetylase 6-like [K06067; EC 3.5.1.98]
121971541: ubiquitin-conjugating enzyme E2-17 kDa-like [K06689; EC 2.3.2.23]
121976114: ubiquitin-conjugating enzyme E2-17 kDa-like [K06689; EC 2.3.2.23]
121981324: ubiquitin-conjugating enzyme E2 28-like [K06689; EC 2.3.2.23]
121981337: ubiquitin-conjugating enzyme E2 10-like isoform X1 [K06689; EC 2.3.2.23]
121985199: ubiquitin-conjugating enzyme E2 28-like [K06689; EC 2.3.2.23]
121985212: ubiquitin-conjugating enzyme E2 10-like [K06689; EC 2.3.2.23]
121989163: ubiquitin-conjugating enzyme E2-17 kDa-like [K06689; EC 2.3.2.23]
121997566: ubiquitin-conjugating enzyme E2-17 kDa-like isoform X1 [K06689; EC 2.3.2.23]
121998111: ubiquitin-conjugating enzyme E2-17 kDa-like [K06689; EC 2.3.2.23]
121999395: ubiquitin-conjugating enzyme E2 30-like [K06689; EC 2.3.2.23]
122001138: ubiquitin-conjugating enzyme E2-17 kDa-like [K06689; EC 2.3.2.23]
122001913: ubiquitin-conjugating enzyme E2-17 kDa-like [K06689; EC 2.3.2.23]
122002567: ubiquitin-conjugating enzyme E2-17 kDa-like [K06689; EC 2.3.2.23]
122005416: ubiquitin-conjugating enzyme E2-17 kDa-like [K06689; EC 2.3.2.23]
122006187: ubiquitin-conjugating enzyme E2-17 kDa-like [K06689; EC 2.3.2.23]
122006812: ubiquitin-conjugating enzyme E2-17 kDa-like [K06689; EC 2.3.2.23]
122008172: ubiquitin-conjugating enzyme E2 10-like [K06689; EC 2.3.2.23]
122012397: ubiquitin-conjugating enzyme E2-17 kDa [K06689; EC 2.3.2.23]
122014331: ubiquitin-conjugating enzyme E2 10-like [K06689; EC 2.3.2.23]
122016377: ubiquitin-conjugating enzyme E2-17 kDa-like [K06689; EC 2.3.2.23]
122017107: ubiquitin-conjugating enzyme E2-17 kDa [K06689; EC 2.3.2.23]
122020246: ubiquitin-conjugating enzyme E2-17 kDa-like [K06689; EC 2.3.2.23]
122025587: ubiquitin-conjugating enzyme E2-17 kDa-like [K06689; EC 2.3.2.23]
122027330: ubiquitin-conjugating enzyme E2-17 kDa-like [K06689; EC 2.3.2.23]
122029610: ubiquitin-conjugating enzyme E2-17 kDa-like [K06689; EC 2.3.2.23]
122032105: ubiquitin-conjugating enzyme E2-17 kDa-like [K06689; EC 2.3.2.23]
122032108: ubiquitin-conjugating enzyme E2-17 kDa-like isoform X1 [K06689; EC 2.3.2.23]
122032148: ubiquitin-conjugating enzyme E2 30-like [K06689; EC 2.3.2.23]
122032311: ubiquitin-conjugating enzyme E2 11-like [K06689; EC 2.3.2.23]
122032410: ubiquitin-conjugating enzyme E2 30-like [K06689; EC 2.3.2.23]
122032574: ubiquitin-conjugating enzyme E2-17 kDa-like [K06689; EC 2.3.2.23]
122032941: ubiquitin-conjugating enzyme E2-17 kDa-like [K06689; EC 2.3.2.23]
122033391: ubiquitin-conjugating enzyme E2-17 kDa-like [K06689; EC 2.3.2.23]
122034518: ubiquitin-conjugating enzyme E2-17 kDa-like [K06689; EC 2.3.2.23]
122034568: ubiquitin-conjugating enzyme E2-17 kDa-like [K06689; EC 2.3.2.23]
122034584: ubiquitin-conjugating enzyme E2-17 kDa-like [K06689; EC 2.3.2.23]
122034815: ubiquitin-conjugating enzyme E2-17 kDa-like isoform X1 [K06689; EC 2.3.2.23]
122035131: ubiquitin-conjugating enzyme E2 11-like [K06689; EC 2.3.2.23]
122036867: ubiquitin-conjugating enzyme E2-17 kDa-like isoform X1 [K06689; EC 2.3.2.23]
122041051: ubiquitin-conjugating enzyme E2-17 kDa-like [K06689; EC 2.3.2.23]
122042655: ubiquitin-conjugating enzyme E2 5B-like [K06689; EC 2.3.2.23]
122045581: ubiquitin-conjugating enzyme E2-17 kDa-like [K06689; EC 2.3.2.23]
122047158: ubiquitin-conjugating enzyme E2 5B-like [K06689; EC 2.3.2.23]
122047988: ubiquitin-conjugating enzyme E2-17 kDa-like [K06689; EC 2.3.2.23]
122051621: ubiquitin-conjugating enzyme E2-17 kDa-like [K06689; EC 2.3.2.23]
122056152: ubiquitin-conjugating enzyme E2-17 kDa-like [K06689; EC 2.3.2.23]
121972136: probable UDP-N-acetylglucosamine--peptide N-acetylglucosaminyltransferase SPINDLY [K09667; EC 2.4.1.255]
121977157: probable UDP-N-acetylglucosamine--peptide N-acetylglucosaminyltransferase SPINDLY [K09667; EC 2.4.1.255]
121986127: probable UDP-N-acetylglucosamine--peptide N-acetylglucosaminyltransferase SEC isoform X1 [K09667; EC 2.4.1.255]
122042323: probable UDP-N-acetylglucosamine--peptide N-acetylglucosaminyltransferase SEC [K09667; EC 2.4.1.255]
122046838: probable UDP-N-acetylglucosamine--peptide N-acetylglucosaminyltransferase SEC [K09667; EC 2.4.1.255]
121979779: putative E3 ubiquitin-protein ligase RING1a [K10695; EC 2.3.2.27]
121984080: putative E3 ubiquitin-protein ligase RING1a [K10695; EC 2.3.2.27]
122008486: putative E3 ubiquitin-protein ligase RING1a isoform X1 [K10695; EC 2.3.2.27]
122011778: putative E3 ubiquitin-protein ligase RING1a [K10695; EC 2.3.2.27]
122015299: putative E3 ubiquitin-protein ligase RING1a isoform X1 [K10695; EC 2.3.2.27]
122017369: putative E3 ubiquitin-protein ligase RING1a isoform X1 [K10695; EC 2.3.2.27]
122009366: WD-40 repeat-containing protein MSI2-like isoform X1 [K10752]
122016361: histone-binding protein MSI1-like isoform X1 [K10752]
122012549: histone-lysine N-methyltransferase EZ3-like isoform X1 [K11430; EC 2.1.1.356]
122015196: histone-lysine N-methyltransferase EZ3-like isoform X1 [K11430; EC 2.1.1.356]
121996849: protein TRANSPARENT TESTA GLABRA 1-like [K11805]
121979506: ubiquitin C-terminal hydrolase 13-like isoform X1 [K11838; EC 3.4.19.12]
121979600: ubiquitin C-terminal hydrolase 13-like isoform X1 [K11838; EC 3.4.19.12]
121983995: ubiquitin C-terminal hydrolase 13-like isoform X1 [K11838; EC 3.4.19.12]
122001519: ubiquitin C-terminal hydrolase 13-like isoform X1 [K11838; EC 3.4.19.12]
122005812: ubiquitin C-terminal hydrolase 13-like isoform X1 [K11838; EC 3.4.19.12]
122012226: ubiquitin C-terminal hydrolase 13-like isoform X1 [K11838; EC 3.4.19.12]
122017624: ubiquitin C-terminal hydrolase 13-like isoform X1 [K11838; EC 3.4.19.12]
122023658: ubiquitin C-terminal hydrolase 12-like isoform X1 [K11838; EC 3.4.19.12]
122024015: ubiquitin C-terminal hydrolase 13-like isoform X1 [K11838; EC 3.4.19.12]
122037919: ubiquitin C-terminal hydrolase 13-like isoform X1 [K11838; EC 3.4.19.12]
122040614: ubiquitin C-terminal hydrolase 12-like isoform X1 [K11838; EC 3.4.19.12]
122045142: ubiquitin C-terminal hydrolase 12-like isoform X1 [K11838; EC 3.4.19.12]
122008136: testis-expressed protein 10-like isoform X1 [K14827]
122014861: testis-expressed protein 10-like isoform X1 [K14827]
122026945: testis-expressed protein 10-like isoform X1 [K14827]
122028878: testis-expressed protein 10-like isoform X1 [K14827]
122042542: COMPASS-like H3K4 histone methylase component WDR5B [K14963]
